Thiamine diphosphate biosynthesis in Magnetospirillum moscoviense

Class: Cofactor biosynthesis. Proteins placed by automatic annotation (unreviewed entries).

Sub-pathway: thiamine phosphate from 4-amino-2-methyl-5-diphosphomethylpyrimidine and 4-methyl-5-(2-phosphoethyl)-thiazole
Step 1 of 1: thiamine phosphate synthase (EC 2.5.1.3). Genes: thiE (A6A05_15620, A0A178MFI2)
  2-(2-carboxy-4-methylthiazol-5-yl)ethyl phosphate + 4-amino-2-methyl-5-(diphosphooxymethyl)pyrimidine + 2 H(+) = thiamine phosphate + CO2 + diphosphate [RHEA:47848]
  4-methyl-5-(2-phosphooxyethyl)-thiazole + 4-amino-2-methyl-5-(diphosphooxymethyl)pyrimidine + H(+) = thiamine phosphate + diphosphate [RHEA:22328]
  2-[(2R,5Z)-2-carboxy-4-methylthiazol-5(2H)-ylidene]ethyl phosphate + 4-amino-2-methyl-5-(diphosphooxymethyl)pyrimidine + 2 H(+) = thiamine phosphate + CO2 + diphosphate [RHEA:47844]

Sub-pathway: thiamine diphosphate from thiamine phosphate
Step 1 of 1: thiamine-phosphate kinase (EC 2.7.4.16). Genes: thiL (A6A05_12135, A0A178MP83)
  thiamine phosphate + ATP = thiamine diphosphate + ADP [RHEA:15913]

Not placed at a step:
Member: phosphomethylpyrimidine synthase (EC 4.1.99.17). Genes: thiC (A6A05_08010, A0A178MZY1)
  5-amino-1-(5-phospho-beta-D-ribosyl)imidazole + S-adenosyl-L-methionine = 4-amino-2-methyl-5-(phosphooxymethyl)pyrimidine + CO + 5'-deoxyadenosine + formate + L-methionine + 3 H(+) [RHEA:24840]
Member: thiazole synthase (EC 2.8.1.10). Genes: thiG (A6A05_16865, A0A178MA91)
  [ThiS sulfur-carrier protein]-C-terminal-Gly-aminoethanethioate + 2-iminoacetate + 1-deoxy-D-xylulose 5-phosphate = [ThiS sulfur-carrier protein]-C-terminal Gly-Gly + 2-[(2R,5Z)-2-carboxy-4-methylthiazol-5(2H)-ylidene]ethyl phosphate + 2 H2O + H(+) [RHEA:26297]
Other members. Genes: A6A05_06125 (A0A178N147)
